Phytoene biosynthesis in Mycobacterium conspicuum

Class: Carotenoid biosynthesis. Proteins placed by automatic annotation (unreviewed entries).

Other members. Genes: MCNS_14150 (A0A1X1TGX3)
